AGORA2 Yersinia pseudotuberculosis IP 31758: Vitamin B12 metabolism
Organism: Yersinia pseudotuberculosis IP 31758
15 reactions and 12 genes.

- adenosyl-cobyric acid + 1-Aminopropan-2-ol + ATP -> Adenosyl cobinamide + ADP + H+ + phosphate in the cytosol. adenosylcobinamide-phosphate synthase (EC 6.3.1.10), encoded by 349747.9.1945.peg. MetaNetX MNXR81553.
- Adenosyl cobinamide + ATP -> Adenosyl cobinamide phosphate + ADP + H+ in the cytosol. Adenosyl cobinamide kinase (EC 2.7.1.156), encoded by WP_012105091.1 or YPSIP31758_RS10775 or EL213_RS01900. MetaNetX MNXR81559.
- Adenosyl cobinamide phosphate + GTP + H+ -> Adenosine-GDP-cobinamide + Diphosphate in the cytosol. Adenosyl cobinamide phosphate guanyltransferase (EC 2.7.1.156), no gene assigned. MetaNetX MNXR356.
- Adenosine-GDP-cobinamide + N1-(alpha-D-ribosyl)-5,6-dimethylbenzimidazole -> Adenosylcobalamin + GMP + H+ in the cytosol. Adenosylcobalamin 5-phosphate synthase (EC 3.1.3.73), no gene assigned. MetaNetX MNXR81563.
- Adenosyl cobinamide + GTP -> Adenosyl cobinamide phosphate + GDP + H+ in the cytosol. Adenosyl cobinamide kinase (GTP) (EC 2.7.1.156), encoded by EL213_RS01900 or WP_012105091.1 or YPSIP31758_RS10775. MetaNetX MNXR85460.
- ATP + Cobinamide + H+ <-> Adenosyl cobinamide + triphosphate(5-) in the cytosol. Cobinamide adenyltransferase (EC 2.5.1.17), encoded by YPSIP31758_RS10965. MetaNetX MNXR81868.
- adenosyl-cobyric acid + D-1-Aminopropan-2-ol O-phosphate + ATP -> Adenosyl cobinamide phosphate + ADP + H+ + phosphate in the cytosol. adenosylcobinamide-phosphate synthase (EC 6.3.1.10), encoded by 349747.9.1945.peg. MetaNetX MNXR469.
- 2 S-Adenosyl-L-methionine + Coproporphyrinogen III -> 2 CO2 + 2 5-Deoxyadenosine + 2 L-methionine + Protoporphyrinogen IX in the cytosol. Oxygen Independent coproporphyrinogen-III oxidase (EC 1.3.99.22), encoded by YPSIP31758_RS01400. MetaNetX MNXR1273.
- 3 Fumarate + Protoporphyrinogen IX -> Protoporphyrin + 3 Succinate in the cytosol. protoporphyrinogen oxidase (anaerobic) (EC 1.3.3.4), encoded by YPSIP31758_RS02780. MetaNetX MNXR69778.
- ATP + Cob(I)yrinate a,c diamide + H+ -> Adenosyl cobyrinate diamide + triphosphate(5-) in the cytosol. cob(I)yrinic acid a,c-diamide adenosyltransferase (EC 2.5.1.17), encoded by 349747.9.2303_31.peg. MetaNetX MNXR82082.
- N1-(5-Phospho-alpha-D-ribosyl)-5,6-dimethylbenzimidazole + H2O -> phosphate + N1-(alpha-D-ribosyl)-5,6-dimethylbenzimidazole in the cytosol. alpha-ribazole 5-phosphate phosphatase (EC 3.1.3.-), no gene assigned. MetaNetX MNXR4671.
- S-Adenosyl-L-methionine + Uroporphyrinogen III <-> S-Adenosyl-L-homocysteine + H+ + Precorrin 1 in the cytosol. S adenosyl L methionine uroporphyrinogen III C methyltransferase, encoded by YPSIP31758_RS17870 or YPSIP31758_RS21230. MetaNetX MNXR5475.
- S-Adenosyl-L-methionine + Precorrin 1 <-> S-Adenosyl-L-homocysteine + dihydrosirohydrochlorin in the cytosol. S adenosyl L methionine precorrin 1 C methyltransferase, encoded by YPSIP31758_RS17870 or YPSIP31758_RS21230. MetaNetX MNXR6043.
- dihydrosirohydrochlorin + NAD+ -> H+ + NADH + sirohydrochlorin in the cytosol. sirohydrochlorin dehydrogenase (NAD) (EC 1.3.1.76, 2.1.1.107), encoded by 349747.9.3794_1_2.peg or 349747.9.3794_1_2.peg or 349747.9.4506_1.peg or 349747.9.4506_1.peg. MetaNetX MNXR69898.
- Fe2+ + sirohydrochlorin -> 3 H+ + Siroheme in the cytosol. sirohydrochlorin ferrochelatase (EC 2.1.1.107, 1.3.1.76, 4.99.1.4), encoded by YPSIP31758_RS21230 or YPSIP31758_RS17870. MetaNetX MNXR69900.

Genes: 349747.9.1945.peg, WP_012105091.1, YPSIP31758_RS10775, EL213_RS01900, YPSIP31758_RS10965, YPSIP31758_RS01400, 349747.9.2303_31.peg, YPSIP31758_RS17870, YPSIP31758_RS21230, YPSIP31758_RS02780, 349747.9.3794_1_2.peg, 349747.9.4506_1.peg